Organism: Rhodococcus (subgen. Prescottella) agglutinans. Proteins placed by automatic annotation (unreviewed entries).

Member: enoyl-[acyl-carrier-protein] reductase (NADH) (EC 1.3.1.9). Genes: fabI (EGT67_15320, A0A438BCY1)
  a 2,3-saturated acyl-[ACP] + NAD(+) = a (2E)-enoyl-[ACP] + NADH + H(+) [RHEA:10240]
  a 2,3-saturated acyl-CoA + NAD(+) = a (2E)-enoyl-CoA + NADH + H(+) [RHEA:18177]
Other members. Genes: EGT67_00400 (A0A3S3ZY87)

Pathway: mycolic acid biosynthesis (lipid metabolism) in Rhodococcus (subgen. Prescottella) agglutinans.
